Phosphatidylethanolamine biosynthesis in Malus domestica

Organism: Malus domestica. PlantSEED functional roles with their genes and reactions; genes were assigned by protein similarity to curated Arabidopsis enzymes.

Ethanolamine kinase (EC 2.7.1.82)
  genes: MDP0000148539, MDP0000222414, MDP0000145433
  ATP + Aminoethanol <=> ADP + H+ + Phosphoethanolamine
Ethanolamine-phosphate cytidylyltransferase (EC 2.7.7.14)
  genes: MDP0000222486, MDP0000148535, MDP0000197695, MDP0000252446, MDP0000120387, MDP0000265765
  CTP + H+ + Phosphoethanolamine <=> PPi + CDPethanolamine
Ethanolaminephosphotransferase (EC 2.7.8.1)
  genes: MDP0000165421, MDP0000148288, MDP0000231713, MDP0000329703
  CDPethanolamine + 1,2-Diacyl-sn-glycerol <=> CMP + H+ + L-1-PHOSPHATIDYL-ETHANOLAMINE
Phosphatidylserine decarboxylase (EC 4.1.1.65)
  genes: MDP0000259622, MDP0000293312
  H+ + L-1-PHOSPHATIDYL-SERINE <=> CO2 + L-1-PHOSPHATIDYL-ETHANOLAMINE

Class: Lipids

MetaCyc pathways covered: phosphatidylethanolamine biosynthesis I; phosphatidylethanolamine biosynthesis II